A KEGG organism pathway
Organism: Trichlorobacter ammonificans (Prokaryotes > Bacteria > Thermodesulfobacteriota > Trichlorobacter)
Projected from a reference pathway through KEGG orthologs, so not all of it need apply to this organism.

## Reaction sequence 1 (genes listed for only part of it)
1) UDP-N-acetyl-alpha-D-glucosamine => UDP-3-O-(3-hydroxytetradecanoyl)-N-acetylglucosamine. (3R)-3-Hydroxytetradecanoyl-[acyl-carrier protein] + UDP-N-acetyl-alpha-D-glucosamine <=> Acyl-carrier protein + UDP-3-O-(3-hydroxytetradecanoyl)-N-acetylglucosamine (R04567, EC 2.3.1.129). Catalysed by UDP-N-acetylglucosamine acyltransferase: lpxA (GEAMG1_0711).
2) UDP-3-O-(3-hydroxytetradecanoyl)-N-acetylglucosamine => UDP-3-O-(3-hydroxytetradecanoyl)-D-glucosamine. UDP-3-O-(3-hydroxytetradecanoyl)-N-acetylglucosamine + H2O <=> UDP-3-O-(3-hydroxytetradecanoyl)-D-glucosamine + Acetate (R04587, EC 3.5.1.108). Catalysed by UDP-3-O-[3-hydroxymyristoyl] N-acetylglucosamine deacetylase: lpxC (GEAMG1_1622).
3) UDP-3-O-(3-hydroxytetradecanoyl)-D-glucosamine => UDP-2,3-bis(3-hydroxytetradecanoyl)glucosamine. UDP-3-O-(3-hydroxytetradecanoyl)-D-glucosamine + (3R)-3-Hydroxytetradecanoyl-[acyl-carrier protein] <=> UDP-2,3-bis(3-hydroxytetradecanoyl)glucosamine + Acyl-carrier protein (R04550, EC 2.3.1.191). Catalysed by UDP-3-O-[3-hydroxymyristoyl] glucosamine N-acyltransferase: lpxD (GEAMG1_0709).
4) UDP-2,3-bis(3-hydroxytetradecanoyl)glucosamine => Lipid X. UDP-2,3-bis(3-hydroxytetradecanoyl)glucosamine + H2O <=> UMP + Lipid X (R04549, EC 3.6.1.54). Catalysed by UDP-2,3-diacylglucosamine hydrolase: GEAMG1_0687.
5) UDP-2,3-bis(3-hydroxytetradecanoyl)glucosamine + Lipid X => Lipid A disaccharide. UDP-2,3-bis(3-hydroxytetradecanoyl)glucosamine + Lipid X <=> UDP + Lipid A disaccharide (R04606, EC 2.4.1.182). Catalysed by lipid-A-disaccharide synthase: lpxB (GEAMG1_0714).
6) Lipid A disaccharide => 2,3,2'3'-Tetrakis(3-hydroxytetradecanoyl)-D-glucosaminyl-1,6-beta-D-glucosamine 1,4'-bisphosphate. ATP + Lipid A disaccharide <=> ADP + 2,3,2'3'-Tetrakis(3-hydroxytetradecanoyl)-D-glucosaminyl-1,6-beta-D-glucosamine 1,4'-bisphosphate (R04657, EC 2.7.1.130). Catalysed by tetraacyldisaccharide 4'-kinase: lpxK (GEAMG1_0681).
7) 2,3,2'3'-Tetrakis(3-hydroxytetradecanoyl)-D-glucosaminyl-1,6-beta-D-glucosamine 1,4'-bisphosphate => 3-Deoxy-D-manno-octulosonyl-lipid IV(A). 2,3,2'3'-Tetrakis(3-hydroxytetradecanoyl)-D-glucosaminyl-1,6-beta-D-glucosamine 1,4'-bisphosphate + CMP-3-deoxy-D-manno-octulosonate <=> 3-Deoxy-D-manno-octulosonyl-lipid IV(A) + CMP (R04658, EC 2.4.99.12). Catalysed by 3-deoxy-D-manno-octulosonic-acid transferase: GEAMG1_0682.
8) 3-Deoxy-D-manno-octulosonyl-lipid IV(A) => KDO2-lipid IVA. 3-Deoxy-D-manno-octulosonyl-lipid IV(A) + CMP-3-deoxy-D-manno-octulosonate <=> KDO2-lipid IVA + CMP (R05074, EC 2.4.99.13). Catalysed by 3-deoxy-D-manno-octulosonic-acid transferase: GEAMG1_0682.
9) KDO2-lipid IVA => Lauroyl-KDO2-lipid IV(A). Dodecanoyl-[acyl-carrier protein] + KDO2-lipid IVA <=> Lauroyl-KDO2-lipid IV(A) + Acyl-carrier protein (R05146, EC 2.3.1.241). Catalysed by Kdo2-lipid IVA lauroyltransferase/acyltransferase: GEAMG1_0715.
10) Lauroyl-KDO2-lipid IV(A) => KDO2-lipid A. Reaction R05075. No gene is listed for this step.

## Further reactions
- D-Arabinose 5-phosphate => 3-Deoxy-D-manno-octulosonate 8-phosphate. 3-Deoxy-D-manno-octulosonate 8-phosphate + Orthophosphate <=> Phosphoenolpyruvate + D-Arabinose 5-phosphate + H2O (R03254, EC 2.5.1.55). Catalysed by 2-dehydro-3-deoxyphosphooctonate aldolase (KDO 8-P synthase): kdsA (GEAMG1_0894).
- 3-Deoxy-D-manno-octulosonate 8-phosphate => 3-Deoxy-D-manno-octulosonate. 3-Deoxy-D-manno-octulosonate 8-phosphate + H2O <=> 3-Deoxy-D-manno-octulosonate + Orthophosphate (R03350, EC 3.1.3.45). Catalysed by 3-deoxy-D-manno-octulosonate 8-phosphate phosphatase (KDO 8-P phosphatase): kdsC (GEAMG1_0892).
- 3-Deoxy-D-manno-octulosonate => CMP-3-deoxy-D-manno-octulosonate. CTP + 3-Deoxy-D-manno-octulosonate <=> Diphosphate + CMP-3-deoxy-D-manno-octulosonate (R03351, EC 2.7.7.38). Catalysed by 3-deoxy-manno-octulosonate cytidylyltransferase (CMP-KDO synthetase): kdsB (GEAMG1_1376).
- Sedoheptulose 7-phosphate <=> D-glycero-beta-D-manno-Heptose 7-phosphate (R05645, EC 5.3.1.28). Catalysed by D-sedoheptulose 7-phosphate isomerase: lpcA (GEAMG1_0531).
- D-glycero-beta-D-manno-Heptose 7-phosphate => D-glycero-beta-D-manno-Heptose 1,7-bisphosphate. ATP + D-glycero-beta-D-manno-Heptose 7-phosphate <=> ADP + D-glycero-beta-D-manno-Heptose 1,7-bisphosphate (R05646, EC 2.7.1.167). Catalysed by D-beta-D-heptose 7-phosphate kinase / D-beta-D-heptose 1-phosphate adenosyltransferase: hldE (GEAMG1_0530).
- D-glycero-beta-D-manno-Heptose 1,7-bisphosphate => D-glycero-beta-D-manno-Heptose 1-phosphate. D-glycero-beta-D-manno-Heptose 1,7-bisphosphate + H2O <=> D-glycero-beta-D-manno-Heptose 1-phosphate + Orthophosphate (R05647, EC 3.1.3.82). Catalysed by D-glycero-D-manno-heptose 1,7-bisphosphate phosphatase: gmhB (GEAMG1_0873).
- D-glycero-beta-D-manno-Heptose 1-phosphate => ADP-D-glycero-beta-D-manno-heptose. ATP + D-glycero-beta-D-manno-Heptose 1-phosphate <=> Diphosphate + ADP-D-glycero-beta-D-manno-heptose (R05644, EC 2.7.7.70). Catalysed by D-beta-D-heptose 7-phosphate kinase / D-beta-D-heptose 1-phosphate adenosyltransferase: hldE.
- ADP-D-glycero-beta-D-manno-heptose <=> ADP-L-glycero-beta-D-manno-heptose (R05176, EC 5.1.3.20). Catalysed by ADP-L-glycero-D-manno-heptose 6-epimerase: hldD (GEAMG1_0137).
- Sedoheptulose 7-phosphate <=> D-glycero-alpha-D-manno-Heptose 7-phosphate (R09769, EC 5.3.1.28). Catalysed by D-sedoheptulose 7-phosphate isomerase: lpcA.
- D-glycero-alpha-D-manno-Heptose 1,7-bisphosphate => D-glycero-alpha-D-manno-Heptose 1-phosphate. D-glycero-alpha-D-manno-Heptose 1,7-bisphosphate + H2O <=> D-glycero-alpha-D-manno-Heptose 1-phosphate + Orthophosphate (R09771, EC 3.1.3.83). Catalysed by D-glycero-D-manno-heptose 1,7-bisphosphate phosphatase: gmhB.
- Octadecanoyl-[acyl-carrier protein] + H. pylori KDO2-lipid IVA <=> Stearoyl-KDO2-lipid IVA + Acyl-carrier protein (R12193, EC 2.3.1.-). Catalysed by Kdo2-lipid IVA lauroyltransferase/acyltransferase: GEAMG1_0715.
- D-Arabinose 5-phosphate <=> D-Ribulose 5-phosphate (R01530, EC 5.3.1.13). Catalysed by arabinose-5-phosphate isomerase: kdsD (GEAMG1_0893).
- 3-Deoxy-D-manno-octulosonyl-lipid IV(A) + CMP-3-deoxy-D-manno-octulosonate <=> Di[3-deoxy-D-manno-octulosonyl]-lipid IV(A) + CMP (R06285, EC 2.4.99.13). Catalysed by 3-deoxy-D-manno-octulosonic-acid transferase: GEAMG1_0682.

## Other genes on the map
- GEAMG1_0664: Lipopolysaccharide heptosyltransferase I [K02841; EC 2.4.99.23]
- GEAMG1_0679: ADP-heptose--lipooligosaccharide heptosyltransferase II [K02843; EC 2.4.99.24]

Name of this pathway: Lipopolysaccharide biosynthesis - Trichlorobacter ammonificans
KEGG pathway tamm00540
Class: Metabolism > Glycan biosynthesis and metabolism

Lipopolysaccharide (LPS) is the major component of the outer membrane of Gram-negative bacteria consisting of three domains: a hydrophobic anchor called lipid A, a non-repeating core oligosaccharide (OS) and a repetitive glycan polymer called O-antigen or O-polysaccharide (O-PS). The enzymes for the biosynthesis of lipid A are well conserved among Gram-negative bacterial species. The core OS connecting lipid A with O-antigen is divided into inner and outer parts. Five core types, K-12 and R1-R4, are identified in Escherichia coli, with the common inner part composed of Kdo (ketodeoxyoctulosonic acid) and Hep (heptose) residues and the outer part made of various sugar residues. O-antigen is the most variable part used for serotyping of pathogenic Escherichia coli, where about 170 types are known. All three domains are involved in toxicity, pathogenicity, antimicrobial resistance and other activities.
